# Protein translocation > chloroplast > outer envelope insertion system > chaperone (AKR2)

Organism: Vaccinium macrocarpon
Source: MapMan bin assignment (PLAZA 5.0)

Genes assigned to this bin (1):
- vmacro10879

Identifier: 23.1.1.1
Parent bin: Protein translocation > chloroplast > outer envelope insertion system
